One subsystem of EMBL GEMs Haliscomenobacter hydrossis DSM 1100, a genome-scale metabolic model of Haliscomenobacter hydrossis DSM 1100: 13 reactions and 13 genes.
The model file names no subsystems; reactions are grouped by the subsystem or pathway that their identifiers have in BiGG, VMH, KEGG or MetaCyc, so a group may be only a fragment of its pathway.

1. 2-dehydro-3-deoxy-phosphogluconate aldolase, EC 4.1.2.55
   2-Dehydro-3-deoxy-D-gluconate 6-phosphate → Glyceraldehyde 3-phosphate + Pyruvate  (cytosol)
   Genes: WP_013766784.1

2. Transaldolase, EC 2.2.1.2
   Glyceraldehyde 3-phosphate + Sedoheptulose 7-phosphate ⇌ D-Erythrose 4-phosphate + D-Fructose 6-phosphate  (cytosol)
   Genes: WP_013762770.1

3. Sedoheptulose 1,7-bisphosphate D-glyceraldehyde-3-phosphate-lyase, EC 4.1.2.13
   Sedoheptulose 1,7-bisphosphate ⇌ Dihydroxyacetone phosphate + D-Erythrose 4-phosphate  (cytosol)
   Genes: WP_013768232.1

4. Transketolase, EC 2.2.1.1
   D-Erythrose 4-phosphate + D-Xylulose 5-phosphate ⇌ D-Fructose 6-phosphate + Glyceraldehyde 3-phosphate  (cytosol)
   Genes: WP_013762813.1

5. Transketolase, EC 2.2.1.1
   Alpha-D-Ribose 5-phosphate + D-Xylulose 5-phosphate ⇌ Glyceraldehyde 3-phosphate + Sedoheptulose 7-phosphate  (cytosol)
   Genes: WP_013762813.1

6. Phosphofructokinase (s7p), EC 2.7.1.11
   ATP + Sedoheptulose 7-phosphate → ADP + H+ + Sedoheptulose 1,7-bisphosphate  (cytosol)
   Genes: WP_044234394.1

7. Glucose 6-phosphate dehydrogenase, EC 1.1.1.49
   D-Glucose 6-phosphate + NADP+ ⇌ 6-phospho-D-glucono-1,5-lactone + H+ + NADPH  (cytosol)
   Genes: WP_013765071.1

8. 6-phosphogluconolactonase, EC 3.1.1.31
   6-phospho-D-glucono-1,5-lactone + H2O → 6-Phospho-D-gluconate + H+  (cytosol)
   Genes: WP_013764382.1 or WP_013765067.1 or WP_013766060.1

9. Phosphogluconate dehydrogenase, EC 1.1.1.44
   6-Phospho-D-gluconate + NADP+ → CO2 + NADPH + D-Ribulose 5-phosphate  (cytosol)
   Genes: WP_013765069.1

10. Ribulose 5-phosphate 3-epimerase, EC 5.1.3.1
   D-Ribulose 5-phosphate ⇌ D-Xylulose 5-phosphate  (cytosol)
   Genes: WP_013764280.1

11. Ribose-5-phosphate isomerase, EC 5.3.1.6
   Alpha-D-Ribose 5-phosphate ⇌ D-Ribulose 5-phosphate  (cytosol)
   Genes: WP_013765070.1 or WP_013765455.1

12. Glucose 6 phosphate isomerase, EC 5.3.1.9
   D-Glucose 6-phosphate ⇌ Beta D glucose 6 phosphate  (cytosol)

13. Beta-D-Glucose-6-phosphate NADP+ 1-oxoreductase, EC 1.1.1.49
   NADP+ + Beta D glucose 6 phosphate → 6-phospho-D-glucono-1,5-lactone + H+ + NADPH  (cytosol)
   Genes: WP_013765071.1

Genes: WP_013766784.1, WP_013768232.1, WP_013765071.1, WP_013765069.1, WP_044234394.1, WP_013764382.1, WP_013765067.1, WP_013766060.1, WP_013764280.1, WP_013765070.1, WP_013765455.1, WP_013762770.1, WP_013762813.1

Subsystem: Pentose phosphate pathway